L-proline degradation into L-glutamate in Ustilago hordei

Class: Amino-acid degradation. Proteins placed by automatic annotation (unreviewed entries).

Sub-pathway: L-glutamate from L-proline
Step 2 of 2: L-glutamate gamma-semialdehyde dehydrogenase (EC 1.2.1.88). Genes: UHOR_01878 (I2G5J5)
  L-glutamate 5-semialdehyde + NAD(+) + H2O = L-glutamate + NADH + 2 H(+) [RHEA:30235]
